L-proline biosynthesis in Butyrivibrio fibrisolvens DSM 3071

Class: Amino-acid biosynthesis. Proteins placed by automatic annotation (unreviewed entries).

Sub-pathway: L-glutamate 5-semialdehyde from L-glutamate
Step 1 of 2: glutamate 5-kinase (EC 2.7.2.11). Genes: proB (SAMN02745229_00060, A0A1M5PPX4)
  L-glutamate + ATP = L-glutamyl 5-phosphate + ADP [RHEA:14877]
Step 2 of 2: glutamate-5-semialdehyde dehydrogenase (EC 1.2.1.41). Genes: proA (SAMN02745229_04025, A0A1M6G420)
  L-glutamate 5-semialdehyde + phosphate + NADP(+) = L-glutamyl 5-phosphate + NADPH + H(+) [RHEA:19541]

Sub-pathway: L-proline from L-glutamate 5-semialdehyde
Step 1 of 1: pyrroline-5-carboxylate reductase (EC 1.5.1.2). Genes: proC (SAMN02745229_02976, A0A1M6AIR8)
  L-proline + NADP(+) = (S)-1-pyrroline-5-carboxylate + NADPH + 2 H(+) [RHEA:14109]
  L-proline + NAD(+) = (S)-1-pyrroline-5-carboxylate + NADH + 2 H(+) [RHEA:14105]
